Inflammatory Breast Neoplasms
Mus musculus, Rat Genome Database disease ontology annotations

Metastatic breast cancer characterized by EDEMA and ERYTHEMA of the affected breast due to LYMPHATIC METASTASIS and eventual obstruction of LYMPHATIC VESSELS by the cancer cells.

Identifier: DOID:9006684
Synonyms: inflammatory breast cancer; Inflammatory Breast Cancer (IBC); Inflammatory Breast Cancers; inflammatory breast neoplasm
Parent terms: is a Breast Neoplasms
Evidence codes: ISO sequence orthology

Genes annotated directly (4):
- Ccl2 (C-C motif chemokine ligand 2): ISO from CTD PMID:32512068
- Cxcl15 (C-X-C motif chemokine ligand 15): ISO from CTD PMID:32512068
- Alk (anaplastic lymphoma kinase): ISO from CTD PMID:22215853
- Ctsb (cathepsin B): ISO from CTD PMID:32512068
